Organism: Mus musculus (translated from human by orthology)
Modification: phosphorylation

Substrates and sites (the sources may list a subunit or partner of the modifying enzyme):
Abl1: Ser618 [PhosphoSite, SIGNOR, dbPTM; PMID 18161990]; Ser619 [PhosphoSite, SIGNOR, dbPTM; PMID 18161990]; Ser637 [HPRD, KEA, PhosphoSite; PMID 18161990]; Ser638 [KEA, PhosphoSite; PMID 18161990]
Arhgap15: Ser6 [PhosphoSite]; Ser41 [PhosphoSite]; Ser51 [PhosphoSite]
Arhgdia: Ser34 [PhosphoSite]; Ser101 [PhosphoSite]
Casp7: Ser30 [PhosphoSite, REACH, SIGNOR, Sparser; PMID 21555521, 24505617]; Thr173 [PhosphoSite, REACH, SIGNOR, Sparser; PMID 21555521, 24505617]; Ser239 [PhosphoSite, REACH, SIGNOR, Sparser; PMID 21555521, 24505617, 27889207]
Eif4g1: Ser899 [PhosphoSite]
H4c1; H4c2; H4c3; H4c4; H4c6; H4c8; H4c9; H4c11; H4c12; Hist1h4m; H4c14; H4c16: Ser48 [PhosphoSite, REACH, Sparser, dbPTM; PMID 21724829, 21763476, 24459726, 25424540, 26885753, 28007610, 16807684, 17081983, 18669648, 19007248, 19690332]
Jun: Thr2 [PhosphoSite, SIGNOR; PMID 21177766]; Thr8 [PhosphoSite, SIGNOR, dbPTM; PMID 21177766]; Thr89 [PhosphoSite, SIGNOR, dbPTM; PMID 21177766]; Thr93 [PhosphoSite, RLIMS-P, SIGNOR, dbPTM, phosphoELM; PMID 21177766]; Thr289 [SIGNOR; PMID 21177766]
Map2k1: Ser298 [PhosphoSite]
Mapk6: Ser189 [HPRD, PhosphoSite, Reactome, phosphoELM]
Mknk1: Thr34 [PhosphoSite]; Ser39 [HPRD, KEA, PhosphoSite, SIGNOR; PMID 15234964]
Myc: Thr358 [KEA, NCI-PID, PhosphoSite, REACH; PMID 14749374, 29695509]; Ser373 [KEA, NCI-PID, PhosphoSite; PMID 14749374]; Thr400 [KEA, NCI-PID, PhosphoSite, RLIMS-P; PMID 14749374, 29695509]
Myl12a: Ser20 [SIGNOR; PMID 10047984]
Myl9: Ser20 [HPRD, KEA, PhosphoSite, phosphoELM; PMID 10047984, 10356987, 2526655, 89323116]
Mylk: Ser1230 [SIGNOR; PMID 10748018]; Ser1782 [HPRD, KEA, PhosphoSite, SIGNOR, phosphoELM; PMID 10748018, 18088087, 2160950]
Nf2: Ser518 [HPRD, KEA, PhosphoSite, REACH, RLIMS-P, SIGNOR, Sparser, phosphoELM; PMID 11719502, 11782491, 14981079, 15378014, 17081983, 18071304, 20302846, 28007610]
[this protein]: Ser19 [HPRD, KEA, PhosphoSite, Reactome, SIGNOR; PMID 10075701]; Ser20 [HPRD, KEA, PhosphoSite, RLIMS-P, Reactome, SIGNOR; PMID 10075701, 26412398]; Ser55 [HPRD, KEA, PhosphoSite, Reactome, SIGNOR; PMID 10075701]; Ser141 [HPRD, KEA, PhosphoSite, RLIMS-P, SIGNOR, phosphoELM; PMID 10075701, 16204230, 16964243, 18212344, 18669648, 18767875, 19413330, 19415658, 19651622, 19664994, 19664995, 20058876, 20068231, 20166139]; Ser192 [HPRD, KEA, PhosphoSite, Reactome, SIGNOR; PMID 10075701]; Ser197 [HPRD, KEA, PhosphoSite, Reactome, SIGNOR; PMID 10075701, 18212344, 20068231]; Thr402 [HPRD, KEA, PhosphoSite, RLIMS-P, Reactome, SIGNOR; PMID 16204230, 16837009, 20068231, 9786869, 10075701, 10880965, 12907671, 18176785, 20209159, 21098037, 9693111, 9836597]
Prex2: Ser1109 [PhosphoSite, SIGNOR; PMID 26438819]
Prkd1: Ser203 [PhosphoSite]
Prl: Ser206 [SIGNOR; PMID 19555049]
Pxn: Ser272 [PhosphoSite]
Rps6: Ser235 [HPRD, KEA, PhosphoSite, SIGNOR, phosphoELM; PMID 17287340, 17322306, 18669648, 18767875, 15358595, 15471950, 16083285, 17081983, 1985906, 86287375]; Ser236 [HPRD, KEA, PhosphoSite, SIGNOR, phosphoELM; PMID 17287340, 17322306, 18669648, 18767875, 15358595, 15471950, 16083285, 17081983, 1985906, 92042229]; Ser240 [HPRD, KEA, PhosphoSite, SIGNOR, phosphoELM; PMID 17287340, 17322306, 18669648, 19007248, 16083285, 17081983, 1985906, 93179470]; Ser242 [HPRD, KEA, PhosphoSite, SIGNOR, phosphoELM; PMID 18669648, 1985906]
Smad2: Ser417 [PhosphoSite, REACH, Sparser; PMID 22393057, 25332839, 31586040, 32210029]; Ser464 [PhosphoSite]; Ser465 [PhosphoSite]; Ser467 [PhosphoSite]
Sort1: Ser791 [PhosphoSite, SIGNOR; PMID 31767632]
Syn1: Ser9 [HPRD, KEA, PhosphoSite, SIGNOR; PMID 10571231, 12237306]
Vim: Ser26 [HPRD, KEA, PhosphoSite, SIGNOR, phosphoELM; PMID 11895474, 17287340, 20068231, 2500966]; Ser39 [HPRD, KEA, PhosphoSite, SIGNOR, phosphoELM; PMID 11895474, 17287340, 18669648, 18767875, 19007248, 19691289, 20058876, 20068231, 2500966, 12761892]; Ser51 [HPRD, KEA, PhosphoSite, phosphoELM; PMID 11895474, 18212344, 18669648, 19007248, 19664995, 19691289, 20068231, 12761892, 15713670]; Ser66 [HPRD, KEA, PhosphoSite, SIGNOR, phosphoELM; PMID 11895474, 18669648, 20068231]; Ser73 [HPRD, KEA, PhosphoSite, SIGNOR, phosphoELM; PMID 11895474, 18578522, 18669648, 19007248, 19651622, 20068231, 20166139, 11420699, 12458200, 14722118, 17081983]

Enzyme: Pak2
Protein name: Serine/threonine-protein kinase PAK 2